RNA processing > messenger ribonucleoparticle (mRNP) export > TREX/THO mRNP trafficking complex > THO subcomplex > component THOC1/HPR1
Chara braunii, MapMan bin assignment (PLAZA 5.0)

Identifier: 16.10.1.1.1
Parent bin: RNA processing > messenger ribonucleoparticle (mRNP) export > TREX/THO mRNP trafficking complex > THO subcomplex

Genes assigned to this bin (1):
- CBR_g45491
